Propanoate metabolism - Acinetobacter sp. BHS4
KEGG pathway acie00640
Organism: Acinetobacter sp. BHS4 (Prokaryotes > Bacteria > other Gammaproteobacteria > Acinetobacter)
Projected from a reference pathway through KEGG orthologs, so not all of it need apply to this organism.
Class: Metabolism > Carbohydrate metabolism

Methylcitrate cycle (module M00982, complete in this genome)
(1) Oxaloacetate + Propanoyl-CoA <=> 2-Methylcitrate. 2-Methylcitrate + CoA <=> Propanoyl-CoA + Oxaloacetate + H2O (R00931, EC 2.3.3.5). Catalysed by 2-methylcitrate synthase: prpC (KIP84_18170).
(2) 2-Methylcitrate => 2-Methyl-trans-aconitate. 2-Methylcitrate <=> 2-Methyl-trans-aconitate + H2O (R11263, EC 4.2.1.117). Catalysed by 2-methylcitrate dehydratase (2-methyl-trans-aconitate forming): acnD (KIP84_18165).
(3) 2-Methyl-trans-aconitate <=> (Z)-But-2-ene-1,2,3-tricarboxylate (R11264, EC 5.3.3.-). Catalysed by 2-methylaconitate isomerase: prpF (KIP84_03730).
(4) (Z)-But-2-ene-1,2,3-tricarboxylate <=> (2S,3R)-3-Hydroxybutane-1,2,3-tricarboxylate. (2S,3R)-3-Hydroxybutane-1,2,3-tricarboxylate <=> (Z)-But-2-ene-1,2,3-tricarboxylate + H2O (R04425, EC 4.2.1.99). Catalysed by aconitate hydratase 2 / 2-methylisocitrate dehydratase: KIP84_06670; aconitate hydratase A / 2-methylisocitrate dehydratase: acnA (KIP84_15815).
(5) (2S,3R)-3-Hydroxybutane-1,2,3-tricarboxylate <=> Succinate. (2S,3R)-3-Hydroxybutane-1,2,3-tricarboxylate <=> Pyruvate + Succinate (R00409, EC 4.1.3.30). Catalysed by isocitrate/methylisocitrate lyase: KIP84_13450; methylisocitrate lyase: prpB (KIP84_18175).
(6) Succinate => Fumarate. Quinone + Succinate <=> Hydroquinone + Fumarate (R02164, EC 1.3.5.1). Catalysed by succinate dehydrogenase flavoprotein subunit: KIP84_04005; succinate dehydrogenase iron-sulfur subunit: KIP84_04010; succinate dehydrogenase cytochrome b subunit: sdhC (KIP84_03995); succinate dehydrogenase membrane anchor subunit: sdhD (KIP84_04000).
(7) Fumarate => (S)-Malate. (S)-Malate <=> Fumarate + H2O (R01082, EC 4.2.1.2). Catalysed by fumarate hydratase, class I: KIP84_16160; fumarate hydratase, class II: fumC (KIP84_07405).
(8) (S)-Malate => Oxaloacetate. (S)-Malate + NAD+ <=> Oxaloacetate + NADH + H+ (R00342, EC 1.1.1.37). Catalysed by malate dehydrogenase: KIP84_02495. Alternatively: (S)-Malate + Quinone <=> Oxaloacetate + Hydroquinone (R00361, EC 1.1.5.4). Catalysed by malate dehydrogenase (quinone): mqo (KIP84_13890).

Further reactions
  Propanoyl-CoA <=> Propenoyl-CoA. Electron-transferring flavoprotein + Propanoyl-CoA <=> Reduced electron-transferring flavoprotein + Propenoyl-CoA (R04432, EC 1.3.8.1). Catalysed by butyryl-CoA dehydrogenase: KIP84_18000.
  Propenoyl-CoA <=> 3-Hydroxypropionyl-CoA. 3-Hydroxypropionyl-CoA <=> Propenoyl-CoA + H2O (R03045, EC 4.2.1.17). Catalysed by enoyl-CoA hydratase: KIP84_10705, KIP84_10915, KIP84_17995; 3-hydroxyacyl-CoA dehydrogenase / enoyl-CoA hydratase / 3-hydroxybutyryl-CoA epimerase: KIP84_03155; 3-hydroxyacyl-CoA dehydrogenase / enoyl-CoA hydratase / 3-hydroxybutyryl-CoA epimerase / enoyl-CoA isomerase: fadB (KIP84_17065).
  3-Oxopropanoate => Acetyl-CoA. 3-Oxopropanoate + CoA + NAD+ <=> Acetyl-CoA + CO2 + NADH + H+ (R00705, EC 1.2.1.18, 1.2.1.27). Catalysed by malonate-semialdehyde dehydrogenase (acetylating) / methylmalonate-semialdehyde dehydrogenase: KIP84_08445, KIP84_18015.
  3-Oxopropanoate => Acetyl-CoA. 3-Oxopropanoate + CoA + NADP+ <=> Acetyl-CoA + CO2 + NADPH + H+ (R00706, EC 1.2.1.18). Catalysed by malonate-semialdehyde dehydrogenase (acetylating) / methylmalonate-semialdehyde dehydrogenase: KIP84_08445, KIP84_18015.
  Propanoyl-CoA => (S)-Methylmalonyl-CoA. ATP + Propanoyl-CoA + HCO3- <=> ADP + Orthophosphate + (S)-Methylmalonyl-CoA (R01859, EC 6.4.1.3). Catalysed by acetyl-CoA/propionyl-CoA/long-chain acyl-CoA carboxylase, biotin carboxylase, biotin carboxyl carrier protein: KIP84_11240.
  Propanoyl-CoA <=> Propionyladenylate. Propionyladenylate + CoA <=> AMP + Propanoyl-CoA (R00926, EC 6.2.1.1). Catalysed by acetyl-CoA synthetase: acs (KIP84_00880), KIP84_18005.
  Propionyladenylate <=> Propanoate. ATP + Propanoate <=> Diphosphate + Propionyladenylate (R01354, EC 6.2.1.1). Catalysed by acetyl-CoA synthetase: acs, KIP84_18005.
  Propanoyl phosphate <=> Propanoyl-CoA. Propanoyl-CoA + Orthophosphate <=> Propanoyl phosphate + CoA (R00921, EC 2.3.1.8). Catalysed by phosphate acetyltransferase: pta (KIP84_16155).
  Enzyme N6-(dihydrolipoyl)lysine => Enzyme N6-(lipoyl)lysine. Enzyme N6-(dihydrolipoyl)lysine + NAD+ <=> Enzyme N6-(lipoyl)lysine + NADH + H+ (R07618, EC 1.8.1.4). Catalysed by dihydrolipoyl dehydrogenase: KIP84_02750, lpdA (KIP84_04035), lpdA (KIP84_09080).
  Propanoate <=> Propanoyl phosphate. ATP + Propanoate <=> ADP + Propanoyl phosphate (R01353, EC 2.7.2.1). Catalysed by acetate kinase: KIP84_16150.
  3-Oxopropanoate <=> beta-Alanine. L-Alanine + 3-Oxopropanoate <=> Pyruvate + beta-Alanine (R00907, EC 2.6.1.18). Catalysed by beta-alanine--pyruvate transaminase: KIP84_08440.
  beta-Alanine <=> 3-Oxopropanoate. beta-Alanine + 2-Oxoglutarate <=> 3-Oxopropanoate + L-Glutamate (R00908, EC 2.6.1.19). Catalysed by 4-aminobutyrate aminotransferase: gabT (KIP84_01030).
  Acetyl-CoA => Malonyl-CoA. ATP + Acetyl-CoA + HCO3- <=> ADP + Orthophosphate + Malonyl-CoA (R00742, EC 6.4.1.2). Catalysed by acetyl-CoA carboxylase, biotin carboxylase subunit: accC (KIP84_07210); acetyl-CoA carboxylase carboxyl transferase subunit alpha: KIP84_15355; acetyl-CoA carboxylase carboxyl transferase subunit beta: accD (KIP84_03085); acetyl-CoA carboxylase biotin carboxyl carrier protein: accB (KIP84_07215); acetyl-CoA/propionyl-CoA/long-chain acyl-CoA carboxylase, biotin carboxylase, biotin carboxyl carrier protein: KIP84_11240.
  (S)-Methylmalonate semialdehyde => Propanoyl-CoA. (S)-Methylmalonate semialdehyde + CoA + NAD+ <=> Propanoyl-CoA + CO2 + NADH + H+ (R00935, EC 1.2.1.27). Catalysed by malonate-semialdehyde dehydrogenase (acetylating) / methylmalonate-semialdehyde dehydrogenase: KIP84_08445, KIP84_18015.
  Succinate <=> Succinyl-CoA. ATP + Succinate + CoA <=> ADP + Orthophosphate + Succinyl-CoA (R00405, EC 6.2.1.5). Catalysed by succinyl-CoA synthetase alpha subunit: sucD (KIP84_04045); succinyl-CoA synthetase beta subunit: sucC (KIP84_04040).

Modules complete in this genome
  Methylcitrate cycle (M00982)
